Lipopolysaccharide biosynthesis in Methylophilus medardicus

Class: Bacterial outer membrane biogenesis. Proteins placed by automatic annotation (unreviewed entries).

Member: 3-deoxy-8-phosphooctulonate synthase (EC 2.5.1.55). Genes: kdsA (FIU01_05185, A0A5B8CSW4)
  D-arabinose 5-phosphate + phosphoenolpyruvate + H2O = 3-deoxy-alpha-D-manno-2-octulosonate-8-phosphate + phosphate [RHEA:14053]
